RNA biosynthesis > RNA polymerase II-dependent transcription > transcription co-activation > MEDIATOR complex > middle module > component MED10
Triticum turgidum, MapMan bin assignment (PLAZA 5.0)

Identifier: 15.3.4.4.2.4
Parent bin: RNA biosynthesis > RNA polymerase II-dependent transcription > transcription co-activation > MEDIATOR complex > middle module

Genes assigned to this bin (1):
- MED10
